Complex: Predicted complex CLK3-FIP1L1-MKRN1-SRSF8
Organism: Homo sapiens
Complex Portal accession: CPX-15032

Components:
1. CLK3 (Dual specificity protein kinase CLK3, UniProt P49761)
2. FIP1L1 (Pre-mRNA 3'-end-processing factor FIP1, UniProt Q6UN15)
3. SRSF8 (Serine/arginine-rich splicing factor 8, UniProt Q9BRL6)
4. MKRN1 (E3 ubiquitin-protein ligase makorin-1, UniProt Q9UHC7)

hu.MAP: huMAP3_08087.1
Evidence: machine learning method evidence used in automatic assertion (ECO:0008004)